One subsystem of EMBL GEMs Azospirillum thiophilum BV S, a genome-scale metabolic model of Azospirillum thiophilum BV S: 3 reactions and 3 genes.
The model file names no subsystems; reactions are grouped by the subsystem or pathway that their identifiers have in BiGG, VMH, KEGG or MetaCyc, so a group may be only a fragment of its pathway.

reaction | equation | compartment | EC | gene rule | PMID
DCTP deaminase | CTP + H+ + H2O => Ammonium + UTP | cytosol | 3.5.4.13 | WP_012974761.1 | -
Nucleoside-triphosphatase (UTP) | H2O + UTP => H+ + Phosphate + UDP | cytosol | 3.6.1.5 | WP_082109285.1 | -
Thymidylate synthase (FAD dependent) | DUMP + H+ + 5,10-Methylenetetrahydrofolate + Nicotinamide adenine dinucleotide phosphate - reduced => DTMP + Nicotinamide adenine dinucleotide phosphate + 5,6,7,8-Tetrahydrofolate | cytosol | 2.1.1.148 | WP_045582045.1 | -

Genes: WP_012974761.1, WP_082109285.1, WP_045582045.1

Subsystem: Pyrimidine metabolism